Organism: Haladaptatus paucihalophilus DX253. Proteins placed by automatic annotation (unreviewed entries).

Sub-pathway: GMP from XMP (L-Gln route)
Step 1 of 1: GMP synthase (glutamine-hydrolyzing) (EC 6.3.5.2). Genes: guaAB (SAMN05444342_1842, E7QPG6), guaAA (SAMN05444342_2541, E7QU52)
  XMP + L-glutamine + ATP + H2O = GMP + L-glutamate + AMP + diphosphate + 2 H(+) [RHEA:11680]

Pathway: GMP biosynthesis (purine metabolism) in Haladaptatus paucihalophilus DX253.
